Clusters of the STRING functional association network
Organism: Aegilops tauschii

L-valine transaminase activity, and 2-isopropylmalate synthase activity: A0A453CNF7 (Uncharacterized protein); A0A453IKL4 (Branched-chain-amino-acid aminotransferase); A0A453J8I0 (Branched-chain-amino-acid aminotransferase); A0A453KAB8 (Pyruvate carboxyltransferase domain-containing protein); A0A453RSG8 (Uncharacterized protein)
Aromatic amino acid family biosynthetic process, and Histidine metabolic process: A0A452YI16 (Uncharacterized protein); A0A452YNP0 (Prephenate dehydratase domain-containing protein); A0A452Z6T0 (Aminotran_1_2 domain-containing protein); A0A453A2G9 (Uncharacterized protein); A0A453AIX2 (Arogenate dehydratase); A0A453AXC4 (Chorismate_bind domain-containing protein); A0A453BEM9 (Uncharacterized protein); A0A453BX74 (Arogenate dehydratase); A0A453BX90 (Uncharacterized protein); A0A453BXB3 (Arogenate dehydratase); A0A453C5F8 (Glutamine amidotransferase type-1 domain-containing protein); A0A453CYD8 (Imidazoleglycerol-phosphate dehydratase); A0A453D9U4 (Uncharacterized protein); A0A453DTJ2 (Glutamine amidotransferase type-1 domain-containing protein); A0A453DTK5 (Uncharacterized protein); A0A453E0V2 (Uncharacterized protein); A0A453EJQ8 (Uncharacterized protein); A0A453EQX4 (PRA-CH domain-containing protein); A0A453EWV2 (Uncharacterized protein); A0A453FG54 (Uncharacterized protein); A0A453FH80 (IGPS domain-containing protein); A0A453FKT7 (Chorismate mutase); A0A453FLT0 (Uncharacterized protein); A0A453IBS7 (Arogenate dehydratase); A0A453IE54 (Uncharacterized protein); A0A453IG57 (Uncharacterized protein); A0A453IH31 (Imidazole glycerol phosphate synthase hisHF); A0A453IH81 (Chorismate synthase); A0A453J1C8 (Glycos_transf_3 domain-containing protein); A0A453J3I1 (Uncharacterized protein); A0A453K215 (Uncharacterized protein); A0A453KIN6 (IGPS domain-containing protein); A0A453KPF8 (Chorismate_bind domain-containing protein); A0A453LPJ3 (Arogenate dehydratase); A0A453M2S2 (Uncharacterized protein); A0A453M307 (Uncharacterized protein); A0A453MC21 (Uncharacterized protein); A0A453N5C0 (Uncharacterized protein); A0A453NHM5 (Uncharacterized protein); A0A453NN01 (Aminotran_1_2 domain-containing protein); A0A453NNR7 (zf-RVT domain-containing protein); A0A453NYT1 (MR_MLE domain-containing protein); A0A453PDL6 (Aminotran_1_2 domain-containing protein); A0A453PJK6 (Uncharacterized protein); A0A453QJP6 (3-phosphoshikimate 1-carboxyvinyltransferase); A0A453QKB3 (Uncharacterized protein); A0A453R1C2 (AhpC-TSA domain-containing protein); A0A453R621 (Uncharacterized protein); A0A453RL17 (Uncharacterized protein); A0A453RZW1 (Tryptophan synthase); A0A453S6R5 (Uncharacterized protein); A0A453S6X2 (Prephenate/arogenate dehydrogenase domain-containing protein); A0A453SH08 (PALP domain-containing protein); A0A453SM57 (Prephenate/arogenate dehydrogenase domain-containing protein); A0A453SM68 (Prephenate/arogenate dehydrogenase domain-containing protein); A0A453SPN2 (Glutamine amidotransferase type-1 domain-containing protein); A0A453T5W8 (IGPS domain-containing protein); A0A453TBW3 (Glutamine amidotransferase type-1 domain-containing protein)
Aromatic amino acid family biosynthetic process: A0A452YI16 (Uncharacterized protein); A0A452YNP0 (Prephenate dehydratase domain-containing protein); A0A452Z6T0 (Aminotran_1_2 domain-containing protein); A0A453A2G9 (Uncharacterized protein); A0A453AIX2 (Arogenate dehydratase); A0A453AXC4 (Chorismate_bind domain-containing protein); A0A453BX74 (Arogenate dehydratase); A0A453BXB3 (Arogenate dehydratase); A0A453C5F8 (Glutamine amidotransferase type-1 domain-containing protein); A0A453D9U4 (Uncharacterized protein); A0A453DTJ2 (Glutamine amidotransferase type-1 domain-containing protein); A0A453DTK5 (Uncharacterized protein); A0A453E0V2 (Uncharacterized protein); A0A453EJQ8 (Uncharacterized protein); A0A453EWV2 (Uncharacterized protein); A0A453FH80 (IGPS domain-containing protein); A0A453FKT7 (Chorismate mutase); A0A453IBS7 (Arogenate dehydratase); A0A453IE54 (Uncharacterized protein); A0A453IG57 (Uncharacterized protein); A0A453IH81 (Chorismate synthase); A0A453J1C8 (Glycos_transf_3 domain-containing protein); A0A453K215 (Uncharacterized protein); A0A453KIN6 (IGPS domain-containing protein); A0A453KPF8 (Chorismate_bind domain-containing protein); A0A453LPJ3 (Arogenate dehydratase); A0A453M2S2 (Uncharacterized protein); A0A453M307 (Uncharacterized protein); A0A453MC21 (Uncharacterized protein); A0A453N5C0 (Uncharacterized protein); A0A453NHM5 (Uncharacterized protein); A0A453NN01 (Aminotran_1_2 domain-containing protein); A0A453NNR7 (zf-RVT domain-containing protein); A0A453NYT1 (MR_MLE domain-containing protein); A0A453PJK6 (Uncharacterized protein); A0A453QJP6 (3-phosphoshikimate 1-carboxyvinyltransferase); A0A453QKB3 (Uncharacterized protein); A0A453R1C2 (AhpC-TSA domain-containing protein); A0A453R621 (Uncharacterized protein); A0A453RL17 (Uncharacterized protein); A0A453RZW1 (Tryptophan synthase); A0A453S6R5 (Uncharacterized protein); A0A453S6X2 (Prephenate/arogenate dehydrogenase domain-containing protein); A0A453SH08 (PALP domain-containing protein); A0A453SM57 (Prephenate/arogenate dehydrogenase domain-containing protein); A0A453SM68 (Prephenate/arogenate dehydrogenase domain-containing protein); A0A453SPN2 (Glutamine amidotransferase type-1 domain-containing protein); A0A453T5W8 (IGPS domain-containing protein); A0A453TBW3 (Glutamine amidotransferase type-1 domain-containing protein)
Aromatic amino acid family biosynthetic process: A0A452YI16 (Uncharacterized protein); A0A452YNP0 (Prephenate dehydratase domain-containing protein); A0A452Z6T0 (Aminotran_1_2 domain-containing protein); A0A453AIX2 (Arogenate dehydratase); A0A453BX74 (Arogenate dehydratase); A0A453BXB3 (Arogenate dehydratase); A0A453D9U4 (Uncharacterized protein); A0A453E0V2 (Uncharacterized protein); A0A453EJQ8 (Uncharacterized protein); A0A453EWV2 (Uncharacterized protein); A0A453FKT7 (Chorismate mutase); A0A453IBS7 (Arogenate dehydratase); A0A453IH81 (Chorismate synthase); A0A453K215 (Uncharacterized protein); A0A453LPJ3 (Arogenate dehydratase); A0A453NHM5 (Uncharacterized protein); A0A453NN01 (Aminotran_1_2 domain-containing protein); A0A453NNR7 (zf-RVT domain-containing protein); A0A453PJK6 (Uncharacterized protein); A0A453QJP6 (3-phosphoshikimate 1-carboxyvinyltransferase); A0A453QKB3 (Uncharacterized protein); A0A453R621 (Uncharacterized protein); A0A453RL17 (Uncharacterized protein); A0A453S6X2 (Prephenate/arogenate dehydrogenase domain-containing protein); A0A453SM57 (Prephenate/arogenate dehydrogenase domain-containing protein); A0A453SM68 (Prephenate/arogenate dehydrogenase domain-containing protein); A0A453TBW3 (Glutamine amidotransferase type-1 domain-containing protein)
Chorismate metabolic process, and Aromatic amino acid family biosynthetic process, prephenate pathway: A0A452YI16 (Uncharacterized protein); A0A452Z6T0 (Aminotran_1_2 domain-containing protein); A0A453AIX2 (Arogenate dehydratase); A0A453BXB3 (Arogenate dehydratase); A0A453D9U4 (Uncharacterized protein); A0A453EWV2 (Uncharacterized protein); A0A453FKT7 (Chorismate mutase); A0A453IBS7 (Arogenate dehydratase); A0A453IH81 (Chorismate synthase); A0A453K215 (Uncharacterized protein); A0A453LPJ3 (Arogenate dehydratase); A0A453PJK6 (Uncharacterized protein); A0A453QKB3 (Uncharacterized protein); A0A453R621 (Uncharacterized protein); A0A453RL17 (Uncharacterized protein); A0A453S6X2 (Prephenate/arogenate dehydrogenase domain-containing protein); A0A453SM57 (Prephenate/arogenate dehydrogenase domain-containing protein); A0A453SM68 (Prephenate/arogenate dehydrogenase domain-containing protein)
Shikimate metabolic process, and Pyrroline-5-carboxylate reductase, catalytic, N-terminal: A0A453D9U4 (Uncharacterized protein); A0A453EWV2 (Uncharacterized protein); A0A453IH81 (Chorismate synthase); A0A453K215 (Uncharacterized protein); A0A453R621 (Uncharacterized protein); A0A453RL17 (Uncharacterized protein); A0A453SM68 (Prephenate/arogenate dehydrogenase domain-containing protein)
Chorismate metabolic process, and Prephenate dehydrogenase, nucleotide-binding domain: A0A453AIX2 (Arogenate dehydratase); A0A453FKT7 (Chorismate mutase); A0A453PJK6 (Uncharacterized protein); A0A453QKB3 (Uncharacterized protein); A0A453S6X2 (Prephenate/arogenate dehydrogenase domain-containing protein)
Para-aminobenzoic acid metabolic process, and Prephenate dehydratase: A0A452YNP0 (Prephenate dehydratase domain-containing protein); A0A453EJQ8 (Uncharacterized protein); A0A453NN01 (Aminotran_1_2 domain-containing protein); A0A453NNR7 (zf-RVT domain-containing protein); A0A453TBW3 (Glutamine amidotransferase type-1 domain-containing protein)
Tryptophan biosynthetic process: A0A453A2G9 (Uncharacterized protein); A0A453AXC4 (Chorismate_bind domain-containing protein); A0A453C5F8 (Glutamine amidotransferase type-1 domain-containing protein); A0A453DTJ2 (Glutamine amidotransferase type-1 domain-containing protein); A0A453FH80 (IGPS domain-containing protein); A0A453IE54 (Uncharacterized protein); A0A453IG57 (Uncharacterized protein); A0A453J1C8 (Glycos_transf_3 domain-containing protein); A0A453KIN6 (IGPS domain-containing protein); A0A453KPF8 (Chorismate_bind domain-containing protein); A0A453M2S2 (Uncharacterized protein); A0A453M307 (Uncharacterized protein); A0A453MC21 (Uncharacterized protein); A0A453N5C0 (Uncharacterized protein); A0A453NYT1 (MR_MLE domain-containing protein); A0A453RZW1 (Tryptophan synthase); A0A453S6R5 (Uncharacterized protein); A0A453SH08 (PALP domain-containing protein); A0A453SPN2 (Glutamine amidotransferase type-1 domain-containing protein); A0A453T5W8 (IGPS domain-containing protein)
Tryptophan biosynthetic process: A0A453A2G9 (Uncharacterized protein); A0A453C5F8 (Glutamine amidotransferase type-1 domain-containing protein); A0A453DTJ2 (Glutamine amidotransferase type-1 domain-containing protein); A0A453IG57 (Uncharacterized protein); A0A453J1C8 (Glycos_transf_3 domain-containing protein); A0A453KIN6 (IGPS domain-containing protein); A0A453KPF8 (Chorismate_bind domain-containing protein); A0A453M2S2 (Uncharacterized protein); A0A453M307 (Uncharacterized protein); A0A453MC21 (Uncharacterized protein); A0A453NYT1 (MR_MLE domain-containing protein); A0A453RZW1 (Tryptophan synthase); A0A453S6R5 (Uncharacterized protein); A0A453SH08 (PALP domain-containing protein); A0A453T5W8 (IGPS domain-containing protein)
Tryptophan biosynthetic process: A0A453C5F8 (Glutamine amidotransferase type-1 domain-containing protein); A0A453IG57 (Uncharacterized protein); A0A453J1C8 (Glycos_transf_3 domain-containing protein); A0A453M2S2 (Uncharacterized protein); A0A453RZW1 (Tryptophan synthase); A0A453S6R5 (Uncharacterized protein)
Tryptophan biosynthetic process, and Menaquinone metabolic process: A0A453A2G9 (Uncharacterized protein); A0A453DTJ2 (Glutamine amidotransferase type-1 domain-containing protein); A0A453KIN6 (IGPS domain-containing protein); A0A453KPF8 (Chorismate_bind domain-containing protein); A0A453NYT1 (MR_MLE domain-containing protein); A0A453SH08 (PALP domain-containing protein)
Anthranilate synthase component I-like, and Nucleoside phosphorylase/phosphoribosyltransferase catalytic domain superfamily: A0A453AXC4 (Chorismate_bind domain-containing protein); A0A453FH80 (IGPS domain-containing protein); A0A453IE54 (Uncharacterized protein); A0A453N5C0 (Uncharacterized protein); A0A453SPN2 (Glutamine amidotransferase type-1 domain-containing protein)
Histidine metabolic process: A0A453CYD8 (Imidazoleglycerol-phosphate dehydratase); A0A453EQX4 (PRA-CH domain-containing protein); A0A453IH31 (Imidazole glycerol phosphate synthase hisHF); A0A453J3I1 (Uncharacterized protein); A0A453PDL6 (Aminotran_1_2 domain-containing protein)
Mixed, incl. Biotin metabolic process, and C-palmitoyltransferase activity: A0A452YVY1 (Aminotran_1_2 domain-containing protein); A0A453A3M8 (AB hydrolase-1 domain-containing protein); A0A453AYQ5 (Uncharacterized protein); A0A453CNS2 (PALP domain-containing protein); A0A453GEF6 (Aminotran_1_2 domain-containing protein); A0A453I3W3 (AB hydrolase-1 domain-containing protein); A0A453IHL1 (Aminotran_1_2 domain-containing protein); A0A453M311 (Uncharacterized protein); A0A453NFQ4 (BPL/LPL catalytic domain-containing protein); A0A453NM56 (Uncharacterized protein); A0A453RP97 (Uncharacterized protein)
C-palmitoyltransferase activity, and Phosphoserine phosphatase: A0A453AYQ5 (Uncharacterized protein); A0A453CNS2 (PALP domain-containing protein); A0A453GEF6 (Aminotran_1_2 domain-containing protein); A0A453IHL1 (Aminotran_1_2 domain-containing protein); A0A453M311 (Uncharacterized protein)
One carbon pool by folate, and De novo IMP biosynthetic process: A0A452XCE7 (Uncharacterized protein); A0A452XCI1 (Uncharacterized protein); A0A452Y0Q9 (Uncharacterized protein); A0A452YE24 (Glutamine amidotransferase type-1 domain-containing protein); A0A452YVS5 (Serine hydroxymethyltransferase); A0A452Z6R6 (Amidophosphoribosyltransferase); A0A452ZAD1 (MGS domain-containing protein); A0A452ZPF6 (Glutamine amidotransferase type-1 domain-containing protein); A0A453A022 (Formyl_trans_N domain-containing protein); A0A453B7J4 (5-formyltetrahydrofolate cyclo-ligase); A0A453BVP2 (Glutamine amidotransferase type-1 domain-containing protein); A0A453C5L4 (Aldedh domain-containing protein); A0A453CQT6 (Uncharacterized protein); A0A453D047 (Aminomethyltransferase); A0A453D4D5 (Serine hydroxymethyltransferase); A0A453D9B2 (DHFR domain-containing protein); A0A453EDA5 (ATP-grasp domain-containing protein); A0A453EJN7 (THF_DHG_CYH domain-containing protein); A0A453F8Q6 (Glycine cleavage system P protein); A0A453FBX9 (Uncharacterized protein); A0A453G1M2 (Amidophosphoribosyltransferase); A0A453G1W7 (SHMT domain-containing protein); A0A453HCH3 (Serine hydroxymethyltransferase); A0A453I7N6 (Adenylosuccinate lyase); A0A453IGN6 (SHMT domain-containing protein); A0A453J055 (ATP-grasp domain-containing protein); A0A453J6Z0 (Beta_elim_lyase domain-containing protein); A0A453JAH5 (Formyl_trans_N domain-containing protein); A0A453JRF6 (Uncharacterized protein); A0A453K7I5 (Uncharacterized protein); A0A453KM85 (Uncharacterized protein); A0A453KXS4 (Uncharacterized protein); A0A453L0R1 (SAICAR_synt domain-containing protein); A0A453LB46 (DAO domain-containing protein); A0A453LD46 (Uncharacterized protein); A0A453LQV2 (Uncharacterized protein); A0A453M855 (Methylenetetrahydrofolate reductase); A0A453MBW4 (Uncharacterized protein); A0A453MI22 (Uncharacterized protein); A0A453N1I7 (Uncharacterized protein); A0A453N310 (Uncharacterized protein); A0A453NJV2 (Uncharacterized protein); A0A453NKJ6 (Glycine cleavage system H protein); A0A453NVC9 (Uncharacterized protein); A0A453PLE4 (Glycine cleavage system H protein); A0A453QCL0 (Uncharacterized protein); A0A453QR79 (Uncharacterized protein); A0A453RIW4 (Formyl_trans_N domain-containing protein); A0A453SQD2 (Rieske domain-containing protein)
One carbon pool by folate, and De novo IMP biosynthetic process: A0A452Y0Q9 (Uncharacterized protein); A0A452YE24 (Glutamine amidotransferase type-1 domain-containing protein); A0A452YVS5 (Serine hydroxymethyltransferase); A0A452Z6R6 (Amidophosphoribosyltransferase); A0A452ZAD1 (MGS domain-containing protein); A0A452ZPF6 (Glutamine amidotransferase type-1 domain-containing protein); A0A453A022 (Formyl_trans_N domain-containing protein); A0A453B7J4 (5-formyltetrahydrofolate cyclo-ligase); A0A453BVP2 (Glutamine amidotransferase type-1 domain-containing protein); A0A453C5L4 (Aldedh domain-containing protein); A0A453CQT6 (Uncharacterized protein); A0A453D047 (Aminomethyltransferase); A0A453D4D5 (Serine hydroxymethyltransferase); A0A453D9B2 (DHFR domain-containing protein); A0A453EDA5 (ATP-grasp domain-containing protein); A0A453EJN7 (THF_DHG_CYH domain-containing protein); A0A453F8Q6 (Glycine cleavage system P protein); A0A453FBX9 (Uncharacterized protein); A0A453G1M2 (Amidophosphoribosyltransferase); A0A453G1W7 (SHMT domain-containing protein); A0A453HCH3 (Serine hydroxymethyltransferase); A0A453I7N6 (Adenylosuccinate lyase); A0A453IGN6 (SHMT domain-containing protein); A0A453J055 (ATP-grasp domain-containing protein); A0A453J6Z0 (Beta_elim_lyase domain-containing protein); A0A453JAH5 (Formyl_trans_N domain-containing protein); A0A453JRF6 (Uncharacterized protein); A0A453K7I5 (Uncharacterized protein); A0A453KM85 (Uncharacterized protein); A0A453KXS4 (Uncharacterized protein); A0A453L0R1 (SAICAR_synt domain-containing protein); A0A453LB46 (DAO domain-containing protein); A0A453M855 (Methylenetetrahydrofolate reductase); A0A453MBW4 (Uncharacterized protein); A0A453MI22 (Uncharacterized protein); A0A453N1I7 (Uncharacterized protein); A0A453NJV2 (Uncharacterized protein); A0A453NKJ6 (Glycine cleavage system H protein); A0A453PLE4 (Glycine cleavage system H protein); A0A453QCL0 (Uncharacterized protein); A0A453RIW4 (Formyl_trans_N domain-containing protein); A0A453SQD2 (Rieske domain-containing protein)
De novo IMP biosynthetic process, and Tetrahydrofolate interconversion: A0A452YE24 (Glutamine amidotransferase type-1 domain-containing protein); A0A452Z6R6 (Amidophosphoribosyltransferase); A0A452ZAD1 (MGS domain-containing protein); A0A452ZPF6 (Glutamine amidotransferase type-1 domain-containing protein); A0A453A022 (Formyl_trans_N domain-containing protein); A0A453B7J4 (5-formyltetrahydrofolate cyclo-ligase); A0A453BVP2 (Glutamine amidotransferase type-1 domain-containing protein); A0A453D4D5 (Serine hydroxymethyltransferase); A0A453EDA5 (ATP-grasp domain-containing protein); A0A453EJN7 (THF_DHG_CYH domain-containing protein); A0A453G1M2 (Amidophosphoribosyltransferase); A0A453HCH3 (Serine hydroxymethyltransferase); A0A453I7N6 (Adenylosuccinate lyase); A0A453J055 (ATP-grasp domain-containing protein); A0A453JAH5 (Formyl_trans_N domain-containing protein); A0A453JRF6 (Uncharacterized protein); A0A453K7I5 (Uncharacterized protein); A0A453KXS4 (Uncharacterized protein); A0A453L0R1 (SAICAR_synt domain-containing protein); A0A453MBW4 (Uncharacterized protein); A0A453N1I7 (Uncharacterized protein); A0A453NJV2 (Uncharacterized protein); A0A453RIW4 (Formyl_trans_N domain-containing protein)
De novo IMP biosynthetic process: A0A452YE24 (Glutamine amidotransferase type-1 domain-containing protein); A0A452Z6R6 (Amidophosphoribosyltransferase); A0A452ZAD1 (MGS domain-containing protein); A0A452ZPF6 (Glutamine amidotransferase type-1 domain-containing protein); A0A453A022 (Formyl_trans_N domain-containing protein); A0A453BVP2 (Glutamine amidotransferase type-1 domain-containing protein); A0A453EDA5 (ATP-grasp domain-containing protein); A0A453EJN7 (THF_DHG_CYH domain-containing protein); A0A453G1M2 (Amidophosphoribosyltransferase); A0A453HCH3 (Serine hydroxymethyltransferase); A0A453I7N6 (Adenylosuccinate lyase); A0A453J055 (ATP-grasp domain-containing protein); A0A453JAH5 (Formyl_trans_N domain-containing protein); A0A453JRF6 (Uncharacterized protein); A0A453L0R1 (SAICAR_synt domain-containing protein); A0A453MBW4 (Uncharacterized protein); A0A453NJV2 (Uncharacterized protein); A0A453RIW4 (Formyl_trans_N domain-containing protein)
De novo IMP biosynthetic process, and Serine hydroxymethyltransferase, pyridoxal phosphate binding site: A0A452YE24 (Glutamine amidotransferase type-1 domain-containing protein); A0A452Z6R6 (Amidophosphoribosyltransferase); A0A453EJN7 (THF_DHG_CYH domain-containing protein); A0A453HCH3 (Serine hydroxymethyltransferase); A0A453I7N6 (Adenylosuccinate lyase); A0A453J055 (ATP-grasp domain-containing protein); A0A453JAH5 (Formyl_trans_N domain-containing protein); A0A453JRF6 (Uncharacterized protein); A0A453L0R1 (SAICAR_synt domain-containing protein); A0A453NJV2 (Uncharacterized protein); A0A453RIW4 (Formyl_trans_N domain-containing protein)
De novo IMP biosynthetic process: A0A452Z6R6 (Amidophosphoribosyltransferase); A0A453I7N6 (Adenylosuccinate lyase); A0A453J055 (ATP-grasp domain-containing protein); A0A453JRF6 (Uncharacterized protein); A0A453L0R1 (SAICAR_synt domain-containing protein); A0A453RIW4 (Formyl_trans_N domain-containing protein)
De novo IMP biosynthetic process: A0A452ZAD1 (MGS domain-containing protein); A0A453A022 (Formyl_trans_N domain-containing protein); A0A453EDA5 (ATP-grasp domain-containing protein); A0A453G1M2 (Amidophosphoribosyltransferase); A0A453MBW4 (Uncharacterized protein)
5-formyltetrahydrofolate cyclo-ligase, and Tetrahydrofolate dehydrogenase/cyclohydrolase, conserved site: A0A453B7J4 (5-formyltetrahydrofolate cyclo-ligase); A0A453D4D5 (Serine hydroxymethyltransferase); A0A453K7I5 (Uncharacterized protein); A0A453KXS4 (Uncharacterized protein); A0A453N1I7 (Uncharacterized protein)
Serine family amino acid catabolic process, and Oxidoreductase activity, acting on the CH-NH group of donors, NAD or NADP as acceptor: A0A452Y0Q9 (Uncharacterized protein); A0A452YVS5 (Serine hydroxymethyltransferase); A0A453CQT6 (Uncharacterized protein); A0A453D047 (Aminomethyltransferase); A0A453D9B2 (DHFR domain-containing protein); A0A453F8Q6 (Glycine cleavage system P protein); A0A453FBX9 (Uncharacterized protein); A0A453G1W7 (SHMT domain-containing protein); A0A453IGN6 (SHMT domain-containing protein); A0A453KM85 (Uncharacterized protein); A0A453LB46 (DAO domain-containing protein); A0A453M855 (Methylenetetrahydrofolate reductase); A0A453MI22 (Uncharacterized protein); A0A453NKJ6 (Glycine cleavage system H protein); A0A453PLE4 (Glycine cleavage system H protein); A0A453QCL0 (Uncharacterized protein)
Serine family amino acid catabolic process, and Oxidoreductase activity, acting on the CH-NH group of donors, NAD or NADP as acceptor: A0A452Y0Q9 (Uncharacterized protein); A0A452YVS5 (Serine hydroxymethyltransferase); A0A453D047 (Aminomethyltransferase); A0A453D9B2 (DHFR domain-containing protein); A0A453F8Q6 (Glycine cleavage system P protein); A0A453FBX9 (Uncharacterized protein); A0A453G1W7 (SHMT domain-containing protein); A0A453M855 (Methylenetetrahydrofolate reductase); A0A453MI22 (Uncharacterized protein); A0A453NKJ6 (Glycine cleavage system H protein); A0A453PLE4 (Glycine cleavage system H protein)
Glycine catabolic process: A0A453D047 (Aminomethyltransferase); A0A453F8Q6 (Glycine cleavage system P protein); A0A453G1W7 (SHMT domain-containing protein); A0A453NKJ6 (Glycine cleavage system H protein); A0A453PLE4 (Glycine cleavage system H protein)
Tetrahydrofolate interconversion, and charged-tRNA amino acid modification: A0A452YVS5 (Serine hydroxymethyltransferase); A0A453D9B2 (DHFR domain-containing protein); A0A453FBX9 (Uncharacterized protein); A0A453M855 (Methylenetetrahydrofolate reductase); A0A453MI22 (Uncharacterized protein)
Mixed, incl. Tetrahydrofolate dehydrogenase/cyclohydrolase, and Serine hydroxymethyltransferase: A0A453CQT6 (Uncharacterized protein); A0A453IGN6 (SHMT domain-containing protein); A0A453KM85 (Uncharacterized protein); A0A453LB46 (DAO domain-containing protein); A0A453QCL0 (Uncharacterized protein)
Mixed, incl. Betalain biosynthesis, and Aromatic amino acid lyase: A0A452XCX6 (Uncharacterized protein); A0A452XI72 (Uncharacterized protein); A0A452XM31 (Uncharacterized protein); A0A452XNR0 (Phenylalanine ammonia-lyase); A0A452XR80 (Uncharacterized protein); A0A452ZIN7 (Uncharacterized protein); A0A452ZVW4 (Uncharacterized protein); A0A453A697 (Phenylalanine ammonia-lyase); A0A453B300 (AlaDh_PNT_N domain-containing protein); A0A453B7R4 (Uncharacterized protein); A0A453B8E5 (Phenylalanine ammonia-lyase); A0A453BYL3 (Uncharacterized protein); A0A453C0I5 (Uncharacterized protein); A0A453CHJ7 (Phenylalanine ammonia-lyase); A0A453CHR1 (Phenylalanine ammonia-lyase); A0A453CHV8 (Phenylalanine ammonia-lyase); A0A453D7N3 (Uncharacterized protein); A0A453D7W5 (Uncharacterized protein); A0A453D8H0 (Uncharacterized protein); A0A453D8N4 (Uncharacterized protein); A0A453DHN7 (Uncharacterized protein); A0A453DM34 (Uncharacterized protein); A0A453DQ84 (Uncharacterized protein); A0A453DQ92 (Uncharacterized protein); A0A453DQT8 (Uncharacterized protein); A0A453E358 (Uncharacterized protein); A0A453EFA8 (Uncharacterized protein); A0A453F129 (Uncharacterized protein); A0A453FLN2 (Uncharacterized protein); A0A453FUG9 (Lipase_GDSL domain-containing protein); A0A453G2K7 (LigB domain-containing protein); A0A453G3G2 (Uncharacterized protein); A0A453G3S3 (Uncharacterized protein); A0A453G7N0 (LigB domain-containing protein); A0A453G801 (Uncharacterized protein); A0A453GLM7 (Uncharacterized protein); A0A453GLW4 (Uncharacterized protein); A0A453GTN0 (Uncharacterized protein); A0A453GTQ4 (Uncharacterized protein); A0A453JCD3 (Uncharacterized protein); A0A453JDV7 (Uncharacterized protein); A0A453JYQ6 (Amidohydro-rel domain-containing protein); A0A453K9M5 (Uncharacterized protein); A0A453L3Y8 (Uncharacterized protein); A0A453LNJ8 (Uncharacterized protein); A0A453M5Z0 (PALP domain-containing protein); A0A453MPY7 (Uncharacterized protein); A0A453MQ36 (Uncharacterized protein); A0A453P7H3 (Uncharacterized protein); A0A453PGX9 (Aa_trans domain-containing protein); A0A453PSI7 (Uncharacterized protein); A0A453QJF2 (Uncharacterized protein); A0A453RC55 (Aa_trans domain-containing protein); A0A453S3N6 (N-acetyltransferase domain-containing protein); A0A453SFZ7 (Uncharacterized protein); A0A453SGV2 (Aa_trans domain-containing protein); A0A453SHA0 (Uncharacterized protein); A0A453TBY9 (Uncharacterized protein)
